Pyrimidine salvage in Fimbriimonas ginsengisoli Gsoil 348 GSoil 348

Genome GCF_000724625.1 (Other_Bacteria); 8 of 11 orthologous groups present.

- Cdd, Cytidine deaminase (COG0295; EC 3.5.4.5): OP10G_RS15205 (WP_025229579.1, 137 aa)
  (1) cytidine + H2O + H(+) = uridine + NH4(+). (2) 2'-deoxycytidine + H2O + H(+) = 2'-deoxyuridine + NH4(+)
- Upp, Uracil phosphoribosyltransferase (COG0035; EC 2.4.2.9): OP10G_RS21410 (WP_025228390.1, 207 aa)
  UMP + diphosphate = 5-phospho-alpha-D-ribose 1-diphosphate + uracil
- PyrR, Uracil phosphoribosyltransferase (COG2065; EC 2.4.2.9): OP10G_RS09080 (WP_025226204.1, 177 aa)
  UMP + diphosphate = 5-phospho-alpha-D-ribose 1-diphosphate + uracil
- Udk, Uridine kinase (COG0572; EC 2.7.1.48): OP10G_RS15885 (WP_025229455.1, 273 aa)
  (1) uridine + ATP = UMP + ADP + H(+). (2) cytidine + ATP = CMP + ADP + H(+)
- DeoA, Thymidine phosphorylase (COG0213; EC 2.4.2.4): OP10G_RS05340 (WP_025226918.1, 431 aa)
  thymidine + phosphate = 2-deoxy-alpha-D-ribose 1-phosphate + thymine
- NrdA, Ribonucleotide reductase alpha subunit (COG0209; EC 1.17.4.1): OP10G_RS25055 (WP_025228887.1, 1671 aa)
  a 2'-deoxyribonucleoside 5'-diphosphate + [thioredoxin]-disulfide + H2O = a ribonucleoside 5'-diphosphate + [thioredoxin]-dithiol
- Tdk, Thymidine kinase (COG1435; EC 2.7.1.21): OP10G_RS13850 (WP_025225283.1, 192 aa)
  thymidine + ATP = dTMP + ADP + H(+)
- URH1, Pyrimidine-specific ribonucleoside hydrolase (COG1957; EC 3.2.2.8): OP10G_RS16885 (WP_227624960.1, 289 aa)
  a pyrimidine ribonucleoside + H2O = a pyrimidine nucleobase + D-ribose
Not found in this genome: SsnA (COG0402), NrdB (COG0208), Udp (COG2820)
